Pathway: Lysine biosynthesis - Gordonia mangrovi
KEGG pathway gmg00300
Organism: Gordonia mangrovi (Prokaryotes > Bacteria > Actinomycetota > Gordonia)
Derived from the reference map by orthology, which does not show that the pathway is active here.
Class: Metabolism > Amino acid metabolism

Lysine biosynthesis, succinyl-DAP pathway, aspartate => lysine (module M00016, complete in this genome):
1. L-Aspartate => 4-Phospho-L-aspartate. ATP + L-Aspartate <=> ADP + 4-Phospho-L-aspartate (R00480, EC 2.7.2.4). Catalysed by aspartate kinase: NWF22_08415.
2. 4-Phospho-L-aspartate => L-Aspartate 4-semialdehyde. L-Aspartate 4-semialdehyde + Orthophosphate + NADP+ <=> 4-Phospho-L-aspartate + NADPH + H+ (R02291, EC 1.2.1.11). Catalysed by aspartate-semialdehyde dehydrogenase: NWF22_08410.
3. L-Aspartate 4-semialdehyde => (2S,4S)-4-Hydroxy-2,3,4,5-tetrahydrodipicolinate. L-Aspartate 4-semialdehyde + Pyruvate <=> (2S,4S)-4-Hydroxy-2,3,4,5-tetrahydrodipicolinate + H2O (R10147, EC 4.3.3.7). Catalysed by 4-hydroxy-tetrahydrodipicolinate synthase: dapA (NWF22_21025).
4. (2S,4S)-4-Hydroxy-2,3,4,5-tetrahydrodipicolinate => 2,3,4,5-Tetrahydrodipicolinate. 2,3,4,5-Tetrahydrodipicolinate + NAD+ + H2O <=> (2S,4S)-4-Hydroxy-2,3,4,5-tetrahydrodipicolinate + NADH + H+ (R04198, EC 1.17.1.8). Catalysed by 4-hydroxy-tetrahydrodipicolinate reductase: NWF22_12210, dapB (NWF22_20915). Alternatively: 2,3,4,5-Tetrahydrodipicolinate + NADP+ + H2O <=> (2S,4S)-4-Hydroxy-2,3,4,5-tetrahydrodipicolinate + NADPH + H+ (R04199, EC 1.17.1.8). Catalysed by 4-hydroxy-tetrahydrodipicolinate reductase: NWF22_12210, dapB.
5. 2,3,4,5-Tetrahydrodipicolinate => N-Succinyl-2-L-amino-6-oxoheptanedioate. Succinyl-CoA + 2,3,4,5-Tetrahydrodipicolinate + H2O <=> CoA + N-Succinyl-2-L-amino-6-oxoheptanedioate (R04365, EC 2.3.1.117). Catalysed by 2,3,4,5-tetrahydropyridine-2,6-dicarboxylate N-succinyltransferase: dapD (NWF22_01580).
6. N-Succinyl-2-L-amino-6-oxoheptanedioate <=> N-Succinyl-LL-2,6-diaminoheptanedioate. N-Succinyl-LL-2,6-diaminoheptanedioate + 2-Oxoglutarate <=> N-Succinyl-2-L-amino-6-oxoheptanedioate + L-Glutamate (R04475, EC 2.6.1.17). Catalysed by acetylornithine/N-succinyldiaminopimelate aminotransferase: NWF22_23760; N-succinyldiaminopimelate aminotransferase: NWF22_16800.
7. N-Succinyl-LL-2,6-diaminoheptanedioate => LL-2,6-Diaminoheptanedioate. N-Succinyl-LL-2,6-diaminoheptanedioate + H2O <=> Succinate + LL-2,6-Diaminoheptanedioate (R02734, EC 3.5.1.18). Catalysed by succinyl-diaminopimelate desuccinylase: dapE (NWF22_01565).
8. LL-2,6-Diaminoheptanedioate <=> meso-2,6-Diaminoheptanedioate (R02735, EC 5.1.1.7). Catalysed by diaminopimelate epimerase: dapF (NWF22_21150).
9. meso-2,6-Diaminoheptanedioate => L-Lysine. meso-2,6-Diaminoheptanedioate <=> L-Lysine + CO2 (R00451, EC 4.1.1.20). Catalysed by diaminopimelate decarboxylase: lysA (NWF22_19575).

Further reactions:
2-Oxoadipate <=> L-2-Aminoadipate. L-2-Aminoadipate + 2-Oxoglutarate <=> 2-Oxoadipate + L-Glutamate (R01939, EC 2.6.1.39). Catalysed by 2-aminoadipate transaminase: NWF22_06870.
meso-2,6-Diaminoheptanedioate => UDP-N-acetylmuramoyl-L-alanyl-gamma-D-glutamyl-meso-2,6-diaminopimelate. ATP + UDP-N-acetylmuramoyl-L-alanyl-D-glutamate + meso-2,6-Diaminoheptanedioate <=> ADP + Orthophosphate + UDP-N-acetylmuramoyl-L-alanyl-gamma-D-glutamyl-meso-2,6-diaminopimelate (R02788, EC 6.3.2.13). Catalysed by UDP-N-acetylmuramoyl-L-alanyl-D-glutamate--2,6-diaminopimelate ligase: NWF22_00145.
UDP-N-acetylmuramoyl-L-alanyl-gamma-D-glutamyl-meso-2,6-diaminopimelate => UDP-N-acetylmuramoyl-L-alanyl-D-glutamyl-6-carboxy-L-lysyl-D-alanyl-D-alanine. ATP + UDP-N-acetylmuramoyl-L-alanyl-gamma-D-glutamyl-meso-2,6-diaminopimelate + D-Alanyl-D-alanine <=> ADP + Orthophosphate + UDP-N-acetylmuramoyl-L-alanyl-D-glutamyl-6-carboxy-L-lysyl-D-alanyl-D-alanine (R04617, EC 6.3.2.10). Catalysed by UDP-N-acetylmuramoyl-tripeptide--D-alanyl-D-alanine ligase: NWF22_11430.
L-Homoserine <=> L-Aspartate 4-semialdehyde. L-Homoserine + NAD+ <=> L-Aspartate 4-semialdehyde + NADH + H+ (R01773, EC 1.1.1.3). Catalysed by homoserine dehydrogenase: NWF22_19580.
L-Homoserine <=> L-Aspartate 4-semialdehyde. L-Homoserine + NADP+ <=> L-Aspartate 4-semialdehyde + NADPH + H+ (R01775, EC 1.1.1.3). Catalysed by homoserine dehydrogenase: NWF22_19580.

Modules complete in this genome:
Lysine biosynthesis, succinyl-DAP pathway, aspartate => lysine (M00016)
